Pyruvate metabolism in Enterococcus columbae DSM 7374 ATCC 51263
Subsystem of EMBL GEMs Enterococcus columbae DSM 7374 ATCC 51263, a genome-scale metabolic model of Enterococcus columbae DSM 7374 ATCC 51263. It holds 7 reactions and 8 genes.
The model file names no subsystems; reactions are grouped by the subsystem or pathway that their identifiers have in BiGG, VMH, KEGG or MetaCyc, so a group may be only a fragment of its pathway.

1. Acetaldehyde dehydrogenase (acetylating), EC 1.2.1.10
   Acetaldehyde + CoA + NAD+ <-> Acetyl-CoA + H+ + NADH  (cytosol)
   Genes: WP_016184367.1

2. Phosphotransacetylase, EC 2.3.1.8
   Acetyl-CoA + Phosphate <-> Acetyl phosphate + CoA  (cytosol)
   Genes: WP_016182238.1

3. Acetate kinase, EC 2.7.2.15
   Acetate + ATP <-> Acetyl phosphate + ADP  (cytosol)
   Genes: WP_016184370.1

4. Succinyl-CoA:acetate CoA transferase, EC 2.8.3.18
   Acetate + Succinyl-CoA <-> Acetyl-CoA + Succinate  (cytosol)

5. Aldose reductase (acetol)
   Acetol + H+ + NADPH -> (S)-Propane-1,2-diol + NADP+  (cytosol)

6. Oxaloacetate decarboxylase, EC 4.1.1.3
   H+ + Oxaloacetate -> CO2 + Pyruvate  (cytosol)
   Genes: WP_016184220.1

7. Pyruvate formate lyase, EC 2.3.1.54
   CoA + Pyruvate -> Acetyl-CoA + Formate  (cytosol)
   Genes: WP_016182481.1 or (WP_016182481.1 and WP_016182482.1) or (WP_016183188.1 and WP_016183190.1)

Genes: WP_016184367.1, WP_016184370.1, WP_016184220.1, WP_016182481.1, WP_016182482.1, WP_016183188.1, WP_016183190.1, WP_016182238.1